Organism: Physcomitrium patens
Source: MapMan bin assignment (PLAZA 5.0)

Genes assigned to this bin (3):
- LOC112277248 (protein phosphatase 2C and cyclic nucleotide-binding/kinase domain-containing protein)
- LOC112275909 (putative protein phosphatase 2C 35)
- LOC112293442 (protein phosphatase 2C and cyclic nucleotide-binding/kinase domain-containing protein)

MapMan bin: Protein modification > phosphorylation > bifunctional cGMP-dependent protein kinase and phosphatase (PKG)
Identifier: 18.4.23
Parent bin: Protein modification > phosphorylation
